MapMan bin: Multi-process regulation > Programmed Cell Death (PCD) system > vacuole-mediated cell death > cysteine proteinase (VPE)
Species: Lupinus albus
Database: MapMan bin assignment (PLAZA 5.0)
Identifier: 27.2.4.1
Parent bin: Multi-process regulation > Programmed Cell Death (PCD) system > vacuole-mediated cell death

Genes assigned to this bin (4):
Lalb_Chr05g0225181, Lalb_Chr08g0245111, Lalb_Chr14g0367851, Lalb_Chr22g0360621
